# Araha.4302s0001 targets

Organism: Arabidopsis halleri
Source: PlantRegMap
Method: promoter scan with the factor's binding motif, no further support

Genes with the motif in their promoter (321):
Araha.10572s0011, Araha.43376s0001, Araha.14705s0001, Araha.16267s0001, Araha.32655s0001, Araha.1971s0013, Araha.28002s0001, Araha.20081s0001, Araha.46353s0001, Araha.17370s0001, Araha.6729s0001, Araha.25153s0001, Araha.0138s0030, Araha.30709s0002, Araha.15805s0009, Araha.61722s0001, Araha.38372s0007, Araha.1138s0018, Araha.28802s0002, Araha.43502s0001, Araha.0170s0001, Araha.14366s0005, Araha.22300s0002, Araha.58716s0001, Araha.18075s0006,
Araha.10817s0008, Araha.7621s0001, Araha.24635s0004, Araha.5903s0003, Araha.0687s0004, Araha.1084s0006, Araha.3455s0009, Araha.12291s0003, Araha.0632s0030, Araha.8095s0003, Araha.5865s0001, Araha.5421s0004, Araha.6710s0002, Araha.3152s0009, Araha.13481s0001, Araha.1140s0003, Araha.1353s0006, Araha.69061s0002, Araha.43672s0001, Araha.16452s0002, Araha.4353s0003, Araha.6740s0003, Araha.3012s0002, Araha.4414s0015, Araha.9216s0002,
Araha.10643s0006, Araha.1483s0003, Araha.15831s0006, Araha.15870s0003, Araha.59516s0001, Araha.7208s0001, Araha.29124s0001, Araha.8600s0002, Araha.31626s0001, Araha.12281s0007, Araha.0363s0006, Araha.14758s0004, Araha.1718s0002, Araha.3455s0010, Araha.31279s0005, Araha.4625s0001, Araha.33970s0001, Araha.5020s0010, Araha.34230s0006, Araha.27196s0002, Araha.18894s0003, Araha.1904s0001, Araha.10564s0002, Araha.36543s0001, Araha.17055s0001,
Araha.22043s0002, Araha.13521s0001, Araha.51292s0002, Araha.5927s0002, Araha.4673s0002, Araha.3034s0039, Araha.25299s0017, Araha.63725s0001, Araha.27528s0001, Araha.48127s0001, Araha.7254s0009, Araha.15521s0013, Araha.5712s0001, Araha.0253s0003, Araha.1403s0011, Araha.28926s0004, Araha.11500s0001, Araha.1260s0001, Araha.3105s0027, Araha.17006s0002, Araha.2597s0007, Araha.2177s0019, Araha.14221s0003, Araha.26667s0006, Araha.11756s0172,
Araha.53589s0001, Araha.1323s0004, Araha.2755s0003, Araha.19449s0014, Araha.15421s0001, Araha.9299s0002, Araha.4538s0026, Araha.38174s0002, Araha.14871s0002, Araha.3093s0001, Araha.1919s0001, Araha.12970s0006, Araha.1421s0015, Araha.57356s0001, Araha.32703s0010, Araha.1407s0005, Araha.28654s0001, Araha.18060s0001, Araha.3691s0003, Araha.1403s0012, Araha.9375s0005, Araha.68811s0002, Araha.8919s0004, Araha.10862s0010, Araha.54841s0001,
Araha.1857s0003, Araha.46437s0001, Araha.6257s0012, Araha.11074s0005, Araha.19679s0001, Araha.2816s0005, Araha.19829s0004, Araha.48675s0003, Araha.0364s0002, Araha.3301s0003, Araha.10433s0001, Araha.1145s0003, Araha.3809s0004, Araha.22000s0006, Araha.1084s0007, Araha.15242s0007, Araha.37947s0005, Araha.0879s0007, Araha.6740s0002, Araha.2504s0013, Araha.23423s0001, Araha.4352s0003, Araha.37142s0001, Araha.42074s0001, Araha.71503s0001,
Araha.13184s0011, Araha.13599s0001, Araha.61402s0001, Araha.7904s0017, Araha.7109s0016, Araha.32691s0004, Araha.7623s0001, Araha.2668s0001, Araha.32691s0006, Araha.41631s0001, Araha.13924s0004, Araha.15535s0001, Araha.37876s0004, Araha.0407s0002, Araha.5006s0005, Araha.2099s0010, Araha.12348s0003, Araha.11433s0002, Araha.42074s0002, Araha.11745s0003, Araha.10772s0007, Araha.0293s0004, Araha.26158s0001, Araha.1541s0003, Araha.2561s0010,
Araha.3950s0001, Araha.6161s0005, Araha.1084s0010, Araha.59880s0001, Araha.22999s0007, Araha.30828s0012, Araha.2152s0036, Araha.5575s0001, Araha.65170s0007, Araha.25336s0004, Araha.0632s0011, Araha.13195s0002, Araha.6095s0006, Araha.10425s0002, Araha.13956s0004, Araha.2597s0006, Araha.44660s0002, Araha.4647s0001, Araha.27238s0001, Araha.11355s0002, Araha.2232s0005, Araha.4860s0004, Araha.5811s0001, Araha.27473s0001, Araha.33776s0003,
Araha.47462s0001, Araha.24636s0001, Araha.67943s0001, Araha.3147s0012, Araha.0832s0002, Araha.0018s0017, Araha.48637s0001, Araha.6243s0001, Araha.0632s0002, Araha.1545s0001, Araha.13956s0005, Araha.5541s0005, Araha.45194s0003, Araha.4092s0017, Araha.18293s0001, Araha.26667s0007, Araha.1323s0005, Araha.1713s0003, Araha.20560s0012, Araha.0769s0006, Araha.18459s0010, Araha.54571s0001, Araha.0354s0005, Araha.10683s0006, Araha.1696s0003,
Araha.3034s0034, Araha.4414s0016, Araha.0439s0011, Araha.33366s0004, Araha.7254s0008, Araha.31279s0004, Araha.33007s0001, Araha.0539s0001, Araha.9581s0005, Araha.2210s0008, Araha.26132s0001, Araha.20560s0013, Araha.7612s0020, Araha.3950s0002, Araha.4531s0006, Araha.8614s0009, Araha.2933s0007, Araha.14007s0009, Araha.11756s0425, Araha.15651s0001, Araha.11828s0015, Araha.15805s0008, Araha.22552s0001, Araha.4235s0024, Araha.1853s0011,
Araha.12210s0014, Araha.19221s0001, Araha.3539s0015, Araha.10341s0001, Araha.10294s0003, Araha.41952s0002, Araha.29161s0006, Araha.28276s0003, Araha.3451s0011, Araha.4353s0018, Araha.2479s0001, Araha.12533s0001, Araha.11756s0397, Araha.9736s0001, Araha.34496s0002, Araha.5421s0005, Araha.2603s0003, Araha.38841s0001, Araha.6174s0003, Araha.12057s0003, Araha.15521s0005, Araha.6366s0008, Araha.17298s0002, Araha.5658s0012, Araha.20402s0002,
Araha.2597s0011, Araha.13428s0009, Araha.22441s0001, Araha.3287s0015, Araha.4890s0005, Araha.13651s0010, Araha.9462s0010, Araha.24867s0002, Araha.8919s0003, Araha.32691s0005, Araha.16335s0005, Araha.32801s0001, Araha.7955s0010, Araha.32227s0002, Araha.12397s0011, Araha.0363s0005, Araha.10518s0005, Araha.51704s0003, Araha.14402s0005, Araha.26260s0002, Araha.48675s0004, Araha.7904s0018, Araha.2866s0001, Araha.11630s0011, Araha.3868s0019,
Araha.0408s0004, Araha.17156s0001, Araha.1421s0016, Araha.1412s0009, Araha.41446s0001, Araha.20125s0001, Araha.32379s0003, Araha.10772s0008, Araha.3633s0004, Araha.0018s0018, Araha.9089s0002, Araha.4092s0027, Araha.6954s0002, Araha.0214s0003, Araha.13407s0001, Araha.5052s0005, Araha.7904s0005, Araha.8092s0015, Araha.17825s0009, Araha.14933s0007, Araha.4822s0005
